Organism: Amaranthus hypochondriacus
Source: AhypochondriacusCyc enzyme list, placed on PMN pathways by enzyme name (computationally predicted pathway/genome database)

Reaction steps:
1. 5,6,7,8-tetrahydrobiopterin + L-tyrosine + dioxygen => L-dopa + 4a-hydroxy-L-erythro-5,6,7,8-tetrahydrobiopterin (EC 1.14.16.2)
   no enzyme is linked to this step in the database
2. L-dopa + 2-oxoglutarate <=> 3-(3,4-dihydroxyphenyl)pyruvate + L-glutamate (EC 2.6.1.49)
   no enzyme is linked to this step in the database
3. 3-(3,4-dihydroxyphenyl)pyruvate + NAD(P)H + H+ => (R)-3-(3,4-dihydroxyphenyl)lactate + NAD(P)+ (EC 1.1.1.237)
   enzyme: hydroxyphenyllactate dehydrogenase, encoded by AH000470, AH002098, AH002097
4. (R)-3-(3,4-dihydroxyphenyl)lactate + (E)-caffeoyl-CoA => rosmarinate + coenzyme A (EC 2.3.1.140)
   no enzyme is linked to this step in the database

Genes (3): AH000470, AH002098, AH002097

The pathway described above is: rosmarinic acid biosynthesis II

Identifier: PWY-5049
Pathway class: Rosmarinate Biosynthesis
Part of: superpathway of rosmarinic acid biosynthesis
Evidence in the reference record: computational

Summary (from the reference record of this pathway):
General background: Rosmarinic acid (RA) is an ester of caffeic acid and 3,4-dihydrophenyllactic acid and is widely spread in species of the Lamiaceae and Boraginaceae [PMID 12482446] but also occurs in lower plants such as ferns and hornworts [PMID 12721853]. RA biosynthesis has been first investigated in Mentha arvense and Mentha piperita [PMID 5484678] confirming the involvement of two parallel pathways for the making of rosmarinic acid. The metabolic origin for the formation of the two crucial compounds coumaroyl-CoA and 4-hydroxyphenyllactate was identified as L-phenylalanine and L-tyrosine, respectively. Further research led to the clarification of the biosynthetic route in Coleus blumei (syn. Solenostemon scutellarioides) [PMID 12482446]. About the pathway: The most experimental support for the RA biosynthesis has been obtained from species of the Lamiaceae family (Coleus blumei, Anchusa officinalis) elucidating the detailed enzymatic steps resulting in the formation of RA (rosmarinic acid biosynthesis I). However, several enzymes of this pathway possess the ability to convert different substrates with comparable efficiency indicating that the production of rosmarinic acid may also be accomplished via a pathway variant (this pathway). Two crucial steps in the RA biosynthetic route comprise the reduction of 4-hydroxyphenylpyruvate to 4-hydroxyphenyllactate (hydroxyphenylpyruvate reductase - [PMID 15284489]) and the subsequent connection of this RA intermediate with coumaroyl-CoA in a transesterification reaction catalyzed by rosmarinic acid synthase. In addition to their usual monohydroxylated substrates both enzymes convert readily the corresponding dihydroxylated substrates to 3,4-dihydroxyphenyllactic acid (DHPL) [PMID 15284489]and rosmarinic acid, respectively. The enzyme catalyzing the entry step into this potential pathway is tyrosine hydroxylase (EC 1.14.16.2) and has been purified from Portulaca grandiflora. The formation of L-3,4-dihydroxyphenylalanine (DOPA) can also be accomplished by the action of polyphenol oxidases (EC 1.10.3.1) (e.g. [PMID 7948897]). The following reaction (transamination to 3,4-dihydroxypyruvate) has been found to be occurring in animals and bacteria but remains to be validated for plants. It is not known precisely at what stage in the rosmarinic acid biosynthesis the two hydroxygroups in the 3- and 3'-position of the phenolic rings are introduced. At present the depicted pathway can not be ruled out but it is more likely that the major biogenesis of RA proceeds via the pathway described in rosmarinic acid biosynthesis I.
